Pathway: Tetracycline biosynthesis - Streptomyces xanthii
KEGG pathway sxn00253
Organism: Streptomyces xanthii (Prokaryotes > Bacteria > Actinomycetota > Streptomyces)
Derived from the reference map by orthology, which does not show that the pathway is active here.
Class: Metabolism > Metabolism of terpenoids and polyketides

Tetracyclines are aromatic polyketide antibiotics produced by Streptomyces species via type II polyketide synthases (PKSs). Tetracyclines contain a linear tetracyclic skeleton, which is formed from a malonamate starter unit and malonyl-CoA extender units through a common polyketide pathway. This diagram shows biosynthesis of naturally occurring tetracyclines (tetracycline, oxytetracycline and chlortetracycline) via a common intermediate anhydrotetracycline.

## Reactions
* Pretetramid => 6-Methylpretetramide. S-Adenosyl-L-methionine + Pretetramid <=> S-Adenosyl-L-homocysteine + 6-Methylpretetramide (R09189, EC 2.1.1.-). Catalysed by C-methyltransferase: IAG42_06660.
* 6-Methylpretetramide => 4-Hydroxy-6-methylpretetramide. 6-Methylpretetramide + NADPH + Oxygen + H+ <=> 4-Hydroxy-6-methylpretetramide + NADP+ + H2O (R05463, EC 1.14.13.232). Catalysed by 6-methylpretetramide 4-monooxygenase: IAG42_36405.
* 4-Hydroxy-6-methylpretetramide => 4-Keto-anhydrotetracycline. 4-Hydroxy-6-methylpretetramide + NADPH + Oxygen + H+ <=> 4-Keto-anhydrotetracycline + NADP+ + H2O (R05462, EC 1.14.13.233). Catalysed by 6-methylpretetramide 4-monooxygenase / 4-hydroxy-6-methylpretetramide 12a-monooxygenase: IAG42_36430.
* 6-Methylpretetramide => 4-Keto-anhydrotetracycline. 6-Methylpretetramide + 2 NADPH + 2 H+ + 2 Oxygen <=> 4-Keto-anhydrotetracycline + 2 NADP+ + 2 H2O (R09190, EC 1.14.13.232, 1.14.13.233). Catalysed by 6-methylpretetramide 4-monooxygenase / 4-hydroxy-6-methylpretetramide 12a-monooxygenase: IAG42_36430.
* Malonyl-CoA + Malonamoyl-[acyl-carrier protein] => 18-Carbamoyl-3,5,7,9,11,13,15,17-octaoxooctadecanoyl-[acp]. Malonamoyl-[acyl-carrier protein] + 8 Malonyl-CoA <=> 18-Carbamoyl-3,5,7,9,11,13,15,17-octaoxooctadecanoyl-[acp] + 8 CO2 + 8 CoA (R11516, EC 2.3.1.260). Catalysed by minimal PKS ketosynthase (KS/KS alpha): IAG42_35940, IAG42_36715; minimal PKS chain-length factor (CLF/KS beta): IAG42_35945, IAG42_36720; minimal PKS acyl carrier protein: IAG42_35935, IAG42_36725.
* 18-Carbamoyl-3,5,7,9,11,13,15,17-octaoxooctadecanoyl-[acp] => C-9 Reduced nonaketamide. 18-Carbamoyl-3,5,7,9,11,13,15,17-octaoxooctadecanoyl-[acp] + NADPH + H+ <=> C-9 Reduced nonaketamide + NADP+ (R06642, EC 1.1.1.-). Catalysed by ketoreductase: IAG42_35975, fabG (IAG42_36835).

## Compounds on the reference map, across all species
Malonyl-CoA; Malonyl-[acyl-carrier protein]; Anhydrotetracycline; 5a,11a-Dehydrotetracycline; Tetracycline; Chlortetracycline; Oxytetracycline; 4-Keto-anhydrotetracycline; 4-Hydroxy-6-methylpretetramide; 6-Methylpretetramide; 4-Amino-anhydrotetracycline; 18-Carbamoyl-3,5,7,9,11,13,15,17-octaoxooctadecanoyl-[acp]; C-9 Reduced nonaketamide; Nonaketamide monocyclic intermediate; Nonaketamide tricyclic intermediate; Pretetramid; 5a,11a-Dehydrooxytetracycline; 11a-Hydroxytetracycline; Malonamoyl-[acyl-carrier protein]; 11a-Hydroxyoxytetracycline; 11a-Hydroxy-7-chlortetracycline

## Modules complete in this genome
* Type II polyketide backbone biosynthesis, acyl-CoA + malonyl-CoA => polyketide (M00778)

## Related pathways
* Biosynthesis of type II polyketide backbone
